AGORA2 Klebsiella oxytoca MGH88: Inositol phosphate metabolism
Organism: Klebsiella oxytoca MGH88
9 reactions and 10 genes.
Reactions are grouped by the subsystem they have in other AGORA2 strains.

1. Myo-Inositol 1-Phosphatase (MI1PP), EC 3.1.3.25
   H2O + 1D-myo-inositol 1-phosphate(2-) => myo-inositol + phosphate  (cytoplasm)
   Genes: Klebsiella_oxytoca_MGH88__.RAST.CDS.3323 or Klebsiella_oxytoca_MGH88__.RAST.CDS.337

2. inositol 2 dehydrogenase (INS2D), EC 1.1.1.18
   myo-inositol + NAD+ => 2-Inosose + H+ + NADH  (cytoplasm)
   Genes: Klebsiella_oxytoca_MGH88__.RAST.CDS.3175 or Klebsiella_oxytoca_MGH88__.RAST.CDS.5386 or Klebsiella_oxytoca_MGH88__.RAST.CDS.3174

3. 2-Inosose dehydratase (2INSD), EC 4.2.1.44
   2-Inosose => D-2,3-Diketo 4-deoxy-epi-inositol + H2O  (cytoplasm)
   Genes: Klebsiella_oxytoca_MGH88__.RAST.CDS.2306 or Klebsiella_oxytoca_MGH88__.RAST.CDS.4506

4. D-2,3-Diketo 4-deoxy-epi-inositol dehydratase (DKDID), EC 3.7.1
   D-2,3-Diketo 4-deoxy-epi-inositol + H2O => 2-deoxy-5-keto-D-gluconic acid + H+  (cytoplasm)
   Genes: Klebsiella_oxytoca_MGH88__.RAST.CDS.2303

5. 5-deoxy-glucuronate isomerase (EC 5.3.1.-) (5DGCLURI), EC 5.3.1.30
   5-Deoxy glucuronic acid <=> 2-deoxy-5-keto-D-gluconic acid  (cytoplasm)
   Genes: Klebsiella_oxytoca_MGH88__.RAST.CDS.2300

6. 2-Deoxy-5-Keto-D-gluconate kinase (D5KGK), EC 2.7.1.92
   ATP + 2-deoxy-5-keto-D-gluconic acid => ADP + 6-phosphonato-5-dehydro-2-deoxy-D-gluconate(3-) + H+  (cytoplasm)
   Genes: Klebsiella_oxytoca_MGH88__.RAST.CDS.2302 and Klebsiella_oxytoca_MGH88__.RAST.CDS.2300

7. D-2,3-Dikety 4-deoxy-epi-inisitol dehydratase (DKDID2), EC 3.7.1.22
   D-2,3-Diketo 4-deoxy-epi-inositol + H2O => 5-Deoxy glucuronic acid + H+  (cytoplasm)
   Genes: Klebsiella_oxytoca_MGH88__.RAST.CDS.2303

8. Myo-Inositol 3-Phosphatase (MI3PP), EC 3.1.3.25
   H2O + 1D-myo-inositol 3-phosphate(2-) => myo-inositol + phosphate  (cytoplasm)
   Genes: Klebsiella_oxytoca_MGH88__.RAST.CDS.3323 or Klebsiella_oxytoca_MGH88__.RAST.CDS.337

9. Myo-Inositol 4-Phosphatase (MI4PP), EC 3.1.3.25
   H2O + 1D-myo-inositol 4-phosphate(2-) => myo-inositol + phosphate  (cytoplasm)
   Genes: Klebsiella_oxytoca_MGH88__.RAST.CDS.3323 or Klebsiella_oxytoca_MGH88__.RAST.CDS.337

Genes: Klebsiella_oxytoca_MGH88__.RAST.CDS.2306, Klebsiella_oxytoca_MGH88__.RAST.CDS.4506, Klebsiella_oxytoca_MGH88__.RAST.CDS.2300, Klebsiella_oxytoca_MGH88__.RAST.CDS.2302, Klebsiella_oxytoca_MGH88__.RAST.CDS.2303, Klebsiella_oxytoca_MGH88__.RAST.CDS.3175, Klebsiella_oxytoca_MGH88__.RAST.CDS.5386, Klebsiella_oxytoca_MGH88__.RAST.CDS.3174, Klebsiella_oxytoca_MGH88__.RAST.CDS.3323, Klebsiella_oxytoca_MGH88__.RAST.CDS.337